(R)-pantothenate biosynthesis in Sediminicurvatus halobius

Class: Cofactor biosynthesis. Proteins placed by automatic annotation (unreviewed entries).

Sub-pathway: (R)-pantoate from 3-methyl-2-oxobutanoate
Step 1 of 2: 3-methyl-2-oxobutanoate hydroxymethyltransferase (EC 2.1.2.11). Genes: panB (DEM34_16810, A0A2U2MWZ3), panB (DEM34_10630, A0A2U2N1G6)
  (6R)-5,10-methylene-5,6,7,8-tetrahydrofolate + 3-methyl-2-oxobutanoate + H2O = 2-dehydropantoate + (6S)-5,6,7,8-tetrahydrofolate [RHEA:11824]
Step 2 of 2: 2-dehydropantoate 2-reductase (EC 1.1.1.169). Genes: DEM34_17440 (A0A2U2MWM2)
  (R)-pantoate + NADP(+) = 2-dehydropantoate + NADPH + H(+) [RHEA:16233]

Sub-pathway: (R)-pantothenate from (R)-pantoate and beta-alanine
Step 1 of 1: pantoate--beta-alanine ligase (AMP-forming) (EC 6.3.2.1). Genes: panC (DEM34_10635, A0A2U2N0Q1)
  (R)-pantoate + beta-alanine + ATP = (R)-pantothenate + AMP + diphosphate + H(+) [RHEA:10912]
